# DSC3
Organism: Equus caballus

Receptors in cell-cell communication lists:
1. DSC3: listed by ConnectomeDB2025; inferred from the human pair; PMID 21098030
2. DSG1: listed by ConnectomeDB2025; inferred from the human pair; PMID 27298358
3. DSG2: listed by ConnectomeDB2025; inferred from the human pair; PMID 27298358
4. DSG3: listed by ConnectomeDB2025; inferred from the human pair; PMID 27298358
5. DSG4: listed by ConnectomeDB2025; inferred from the human pair; PMID 27298358